Ethanolamine degradation in Stutzerimonas stutzeri ATCC 17588 = LMG 11199

Class: Amine and polyamine degradation. Proteins placed by automatic annotation (unreviewed entries).

Member: ethanolamine ammonia-lyase (EC 4.3.1.7). Genes: eutB (PSTAB_3645, F8H1Q9), eutC (PSTAB_3646, F8H1R0)
  ethanolamine = acetaldehyde + NH4(+) [RHEA:15313]
